Urate degradation in Trichoderma arundinaceum

Class: Purine metabolism. Proteins placed by automatic annotation (unreviewed entries).

Sub-pathway: (S)-allantoin from urate
Step 1 of 3: factor independent urate hydroxylase (EC 1.7.3.3). Genes: TARUN_4757 (A0A395NNF5)
  urate + O2 + H2O = 5-hydroxyisourate + H2O2 [RHEA:21368]
